Organism: Gossypium hirsutum
Source: MapMan bin assignment (PLAZA 5.0)

Genes assigned to this bin (2):
- Gohir.A11G321900
- Gohir.D11G340900

MapMan bin: Protein homeostasis > ubiquitin-proteasome system > ubiquitin-fold protein conjugation > Cullin-based ubiquitylation complexes > CUL3-BTB E3 ubiquitin ligase complexes > BTB/POZ substrate adaptor activities > substate adaptor (FBL)
Identifier: 19.2.2.8.2.2.3
Parent bin: Protein homeostasis > ubiquitin-proteasome system > ubiquitin-fold protein conjugation > Cullin-based ubiquitylation complexes > CUL3-BTB E3 ubiquitin ligase complexes > BTB/POZ substrate adaptor activities
